N(7)-methylguanine-tRNA biosynthesis in Bifidobacterium tissieri

Class: tRNA modification. Proteins placed by automatic annotation (unreviewed entries).

Member: tRNA (guanine(46)-N(7))-methyltransferase (EC 2.1.1.33). Genes: trmB (BTIS_1732, A0A261FCL7)
  guanosine(46) in tRNA + S-adenosyl-L-methionine = N(7)-methylguanosine(46) in tRNA + S-adenosyl-L-homocysteine [RHEA:42708]
